Chloroalkane and chloroalkene degradation - Pseudarthrobacter oxydans
KEGG pathway pok00625
Organism: Pseudarthrobacter oxydans (Prokaryotes > Bacteria > Actinomycetota > Pseudarthrobacter)
Projected from a reference pathway through KEGG orthologs, so not all of it need apply to this organism.
Class: Metabolism > Xenobiotics biodegradation and metabolism

[Reactions]
Formaldehyde => Formate. Formaldehyde + NAD+ + H2O <=> Formate + NADH + H+ (R00604, EC 1.2.1.46). Catalysed by glutathione-independent formaldehyde dehydrogenase: fdhA (SMD14_04565).
Chloroacetaldehyde => Chloroacetic acid. Chloroacetaldehyde + NAD+ + H2O <=> Chloroacetic acid + NADH + H+ (R05286, EC 1.2.1.3). Catalysed by aldehyde dehydrogenase (NAD+): SMD14_00330, SMD14_09275.
Chloroacetic acid => Glycolate. Chloroacetic acid + H2O <=> Glycolate + Hydrochloric acid (R05287, EC 3.8.1.2). Catalysed by 2-haloacid dehalogenase: SMD14_05360, SMD14_08970, SMD14_17925.
trans-3-Chloro-2-propene-1-ol => trans-3-Chloroallyl aldehyde. trans-3-Chloro-2-propene-1-ol + NAD+ <=> trans-3-Chloroallyl aldehyde + NADH + H+ (R05233, EC 1.1.1.1). Catalysed by alcohol dehydrogenase, propanol-preferring: SMD14_11110, adhP (SMD14_15060).
trans-3-Chloroallyl aldehyde => trans-3-Chloroacrylic acid. trans-3-Chloroallyl aldehyde + H2O <=> trans-3-Chloroacrylic acid + 2 H+ (R05237, EC 1.2.1.3). Catalysed by aldehyde dehydrogenase (NAD+): SMD14_00330, SMD14_09275.
cis-3-Chloro-2-propene-1-ol => cis-3-Chloroallyl aldehyde. cis-3-Chloro-2-propene-1-ol + NAD+ <=> cis-3-Chloroallyl aldehyde + NADH + H+ (R05234, EC 1.1.1.1). Catalysed by alcohol dehydrogenase, propanol-preferring: SMD14_11110, adhP.
cis-3-Chloroallyl aldehyde => cis-3-Chloroacrylic acid. cis-3-Chloroallyl aldehyde + H2O <=> cis-3-Chloroacrylic acid + 2 H+ (R05238, EC 1.2.1.3). Catalysed by aldehyde dehydrogenase (NAD+): SMD14_00330, SMD14_09275.
